Reactions with no subsystem in Candidatus Francisella endociliophora (part 1 of 2)
Subsystem of KBase model GCF_000764555.1, a genome-scale metabolic model of Candidatus Francisella endociliophora. It holds 195 reactions and 165 genes.

1. FACOAL160(ISO) (rxn05250_c0), EC 6.2.1.3
   ATP + CoA + fa6 => PPi + AMP + fa6coa  (cytosol)
   Genes: QI37_RS08465 and QI37_RS02995

2. isohexadecanoyl-glycerol-3-phosphate O-acyltransferase (rxn10210_c0), EC 2.3.1.15
   Glycerol-3-phosphate + fa6coa => CoA + 1-isohexadecanoyl-sn-glycerol 3-phosphate  (cytosol)
   Genes: QI37_RS09435 and QI37_RS08915

3. 14-methyl-pentadecanoyl-ACP:[acyl-carrier-protein] transferase (rxn05456_c0), EC 2.3.1.0
   CoA + 2 H+ + 14-methyl-pentadecanoyl-ACP <=> fa6coa + ACP  (cytosol)
   Genes: QI37_RS08905

4. [Acyl-carrier-protein] acetyltransferase (rxn05457_c0)
   CoA + Myristoyl-ACP <=> Myristoyl-CoA + ACP  (cytosol)
   Genes: QI37_RS08905

5. myristoyl-glycerol-3-phosphate O-acyltransferase (rxn10203_c0), EC 2.3.1.15
   Glycerol-3-phosphate + Myristoyl-CoA => CoA + 1-tetradecanoyl-sn-glycerol 3-phosphate  (cytosol)
   Genes: QI37_RS09435 and QI37_RS08915

6. stearyl-ACP:[acyl-carrier-protein] transferase (rxn05459_c0), EC 2.3.1.3
   CoA + H+ + Octodecanoyl-ACP <=> strcoa + ACP  (cytosol)
   Genes: QI37_RS08905

7. 13-methyl-tetra-decanoyl-ACP:[acyl-carrier-protein] transferase (rxn05453_c0), EC 2.3.1.0
   CoA + 2 H+ + 13-methyl-tetra-decanoyl-ACP <=> fa3coa + ACP  (cytosol)
   Genes: QI37_RS08905

8. isopentadecanoyl-glycerol-3-phosphate O-acyltransferase (rxn10208_c0), EC 2.3.1.15
   Glycerol-3-phosphate + fa3coa => CoA + 1-isopentadecanoyl-sn-glycerol 3-phosphate  (cytosol)
   Genes: QI37_RS09435 and QI37_RS08915

9. 2-methylbutanoyl-CoA:[acyl-carrier-protein] transferase (rxn05358_c0), EC 2.3.1.0
   2-Methylbutyryl-CoA + ACP <=> CoA + H+ + 2-methylbutyryl-ACP  (cytosol)
   Genes: QI37_RS08905

10. 4-methyl-3-oxo-hexanoyl-ACP:malonyl-[acyl-carrier-protein] C-acyltransferase (decarboxylating) (rxn05359_c0), EC 2.3.1.0
   Malonyl-acyl-carrierprotein- + 2-methylbutyryl-ACP => CO2 + ACP + 4-methyl-3-oxo-hexanoyl-ACP  (cytosol)
   Genes: QI37_RS08890 and QI37_RS08910

11. 2-methylpropionyl-CoA:[acyl-carrier-protein] transferase (rxn05408_c0), EC 2.3.1.0
   Isobutyryl-CoA + ACP <=> CoA + H+ + isobutyryl-ACP  (cytosol)
   Genes: QI37_RS08905

12. 2-methylpropionyl-ACP:malonyl-[acyl-carrier-protein] C-acyltransferase (decarboxylating) (rxn05409_c0), EC 2.3.1.0
   Malonyl-acyl-carrierprotein- + isobutyryl-ACP => CO2 + ACP + 4-methyl-3-oxo-pentanoyl-ACP  (cytosol)
   Genes: QI37_RS08890 and QI37_RS08910

13. 14-methyl-hexa-decanoyl-ACP:[acyl-carrier-protein] transferase (rxn05452_c0), EC 2.3.1.0
   CoA + 2 H+ + 14-methyl-hexa-decanoyl-ACP <=> fa12coa + ACP  (cytosol)
   Genes: QI37_RS08905

14. anteisoheptadecanoyl-glycerol-3-phosphate O-acyltransferase (rxn10206_c0), EC 2.3.1.15
   Glycerol-3-phosphate + fa12coa => CoA + 1-anteisoheptadecanoyl-sn-glycerol 3-phosphate  (cytosol)
   Genes: QI37_RS09435 and QI37_RS08915

15. anteisoheptadecanoyl-1-acylglycerol-3-phosphate O-acyltransferase (rxn10215_c0), EC 2.3.1.51
   fa12coa + 1-anteisoheptadecanoyl-sn-glycerol 3-phosphate => CoA + H+ + 1,2-dianteisoheptadecanoyl-sn-glycerol 3-phosphate  (cytosol)

16. anteisoheptadecanoyl-Diacylglycerol kinase (rxn10254_c0), EC 2.7.1.107
   ATP + 1,2-Dianteisoheptadecanoyl-sn-glycerol <=> ADP + 1,2-dianteisoheptadecanoyl-sn-glycerol 3-phosphate  (cytosol)
   Genes: QI37_RS06610

17. anteisoheptadecanoyl-phosphatidate cytidylyltransferase (rxn10221_c0), EC 2.7.7.41
   CTP + 1,2-dianteisoheptadecanoyl-sn-glycerol 3-phosphate <=> PPi + H+ + CDP-1,2-dianteisoheptadecanoylglycerol  (cytosol)
   Genes: QI37_RS07410

18. anteisoheptadecanoyl-CDPdiacylglycerol-serine O-phosphatidyltransferase (rxn10227_c0), EC 2.7.8.8
   L-Serine + CDP-1,2-dianteisoheptadecanoylglycerol => CMP + 2 H+ + Dianteisoheptadecanoylphosphatidylserine  (cytosol)
   Genes: QI37_RS04770

19. anteisoheptadecanoyl-phosphatidylserine decarboxylase (rxn10233_c0), EC 4.1.1.65
   2 H+ + Dianteisoheptadecanoylphosphatidylserine <=> CO2 + Dianteisoheptadecanoylphosphatidylethanolamine  (cytosol)
   Genes: QI37_RS04090

20. GramNegativeBiomass auto biomass (bio1_biomass)
   35.5403 H2O + 40.1102 ATP + 0.00309647 NAD + 0.00309647 NADP + 0.00309647 CoA + 0.00309647 FAD + 0.00309647 Pyridoxal phosphate + 0.00309647 S-Adenosyl-L-methionine + 0.219088 L-Glutamate + 0.00309647 Heme + 0.00309647 Mn2+ + 0.50987 Glycine + 0.00309647 Zn2+ + 0.427934 L-Alanine + 0.135407 GTP + 0.285438 L-Lysine + 0.200831 L-Aspartate + 0.00309647 GSH + 0.00309647 Sulfate + 0.246697 L-Arginine + 0.0841036 CTP + 0.219088 L-Glutamine + 0.179456 L-Serine + 0.00309647 TPP + 0.00309647 Cu2+ + 0.127801 L-Methionine + 0.0908319 UTP + 0.00309647 Ca2+ + 0.0472019 L-Tryptophan + 0.154519 L-Phenylalanine + 0.120677 L-Tyrosine + 0.0761465 L-Cysteine + 0.00309647 Tetrahydrofolate + 0.00309647 Cl- + 0.375389 L-Leucine + 0.0216639 dATP + 0.00309647 Putrescine + 0.0792636 L-Histidine + 0.184355 L-Proline + 0.200831 L-Asparagine + 0.00309647 Co2+ + 0.352233 L-Valine + 0.211073 L-Threonine + 0.00309647 Calomide + 0.00309647 10-Formyltetrahydrofolate + 0.00309647 K+ + 0.00309647 Riboflavin + 0.0103833 dGTP + 0.00309647 Mg + 0.00309647 Spermidine + 0.241799 L-Isoleucine + 0.00309647 5-Methyltetrahydrofolate + 0.0103833 dCTP + 0.0216639 TTP + 0.00309647 Siroheme + 0.0250106 Bactoprenyl diphosphate + 0.00309647 Fe2+ + 0.00309647 fe3 + 0.00309647 ACP + 0.00309647 2-Demethylmenaquinone 8 + 0.0250106 core oligosaccharide lipid A + 0.00309647 Menaquinone 8 + 0.010648 phosphatidylethanolamine dioctadecanoyl + 0.010648 Phosphatidylglycerol dioctadecanoyl + 0.00309647 Ubiquinone-8 + 0.0250106 Peptidoglycan polymer (n subunits) + 0.010648 Diisoheptadecanoylphosphatidylethanolamine + 0.010648 Dianteisoheptadecanoylphosphatidylethanolamine + 0.010648 Diisoheptadecanoylphosphatidylglycerol + 0.010648 Dianteisoheptadecanoylphosphatidylglycerol + 0.010648 Stearoylcardiolipin (B. subtilis) + 0.010648 Isoheptadecanoylcardiolipin (B. subtilis) + 0.010648 Anteisoheptadecanoylcardiolipin (B. subtilis) + Protein biosynthesis + DNA replication + RNA transcription => 40 ADP + 39.9969 Phosphate + 0.484612 PPi + 40 H+ + 0.00309647 Dimethylbenzimidazole + 0.00309647 Cobinamide + Biomass + 0.00309647 apo-ACP + 0.0250106 Peptidoglycan polymer (n-1 subunits)  (cytosol)

21. Teichoic acid (glucose substituted) export (rxn10195_c0), EC 3.6.3.40
   Prenol-45n teichoic acid-glucose substituted + Peptidoglycan polymer (n-1 subunits) <=> H+ + Undecaprenylphosphate + glycerol teichoic acid (n=45), linked, glucose substituted  (cytosol)
   Genes: QI37_RS06015

22. Teichoic acid (unsubstituted) export (rxn10194_c0), EC 3.6.3.40
   Prenol-45n teichoic acid + Peptidoglycan polymer (n-1 subunits) <=> H+ + Undecaprenylphosphate + glycerol teichoic acid (n=45), linked, unsubstituted  (cytosol)
   Genes: QI37_RS06015

23. Teichoic acid (D-alanine substituted) export (rxn10196_c0), EC 3.6.3.40
   Prenol-45n teichoic acid-alanine substituted + Peptidoglycan polymer (n-1 subunits) <=> H+ + Undecaprenylphosphate + glycerol teichoic acid (n=45), linked, D-ala substituted  (cytosol)
   Genes: QI37_RS06015

24. Peptidoglycan subunit synthesis (rxn10199_c0)
   Undecaprenyl-diphospho-N-acetylmuramoyl--N-acetylglucosamine-L-ala-D-glu-meso-2-6-diaminopimeloyl-D-ala-D-ala + Peptidoglycan polymer (n-1 subunits) => Bactoprenyl diphosphate + Peptidoglycan polymer (n subunits)  (cytosol)

25. anteisoheptadecanoyl-CDPdiacylglycerol:sn-glycerol-3-phosphate 3-phosphatidyltransferase (rxn10260_c0), EC 2.7.8.5
   Glycerol-3-phosphate + CDP-1,2-dianteisoheptadecanoylglycerol <=> CMP + Dianteisoheptadecanoylphosphatidylglycerophosphate  (cytosol)
   Genes: QI37_RS07420 and QI37_RS08025

26. anteisoheptadecanoyl-Phosphatidylglycerophosphate phosphohydrolase (rxn10266_c0), EC 3.1.3.27
   H2O + Dianteisoheptadecanoylphosphatidylglycerophosphate => Phosphate + H+ + Dianteisoheptadecanoylphosphatidylglycerol  (cytosol)

27. anteisoheptadecanoyl-cardiolipin synthase (rxn10338_c0)
   2 Dianteisoheptadecanoylphosphatidylglycerol <=> Glycerol + Anteisoheptadecanoylcardiolipin (B. subtilis)  (cytosol)
   Genes: QI37_RS06825

28. stearoyl-cardiolipin synthase (rxn10336_c0)
   2 Phosphatidylglycerol dioctadecanoyl <=> Glycerol + Stearoylcardiolipin (B. subtilis)  (cytosol)
   Genes: QI37_RS06825

29. isoheptadecanoyl-cardiolipin synthase (rxn10337_c0)
   2 Diisoheptadecanoylphosphatidylglycerol <=> Glycerol + Isoheptadecanoylcardiolipin (B. subtilis)  (cytosol)
   Genes: QI37_RS06825

30. myristoyl-cardiolipin synthase (rxn10335_c0)
   2 Phosphatidylglycerol ditetradecanoyl <=> Glycerol + Myristoylcardiolipin (B. subtilis)  (cytosol)
   Genes: QI37_RS06825

31. isohexadecanoyl-cardiolipin synthase (rxn10342_c0)
   2 Diisohexadecanoylphosphatidylglycerol <=> Glycerol + Isohexadecanoylcardiolipin (B. subtilis)  (cytosol)
   Genes: QI37_RS06825

32. isopentadecanoyl-cardiolipin synthase (rxn10340_c0)
   2 Diisopentadecanoylphosphatidylglycerol <=> Glycerol + Isopentadecanoylcardiolipin (B. subtilis)  (cytosol)
   Genes: QI37_RS06825

33. palmitoyl-cardiolipin synthase (rxn10334_c0)
   2 Phosphatidylglycerol dihexadecanoyl <=> Glycerol + Palmitoylcardiolipin (B. subtilis)  (cytosol)
   Genes: QI37_RS06825

34. isotetradecanoyl-cardiolipin synthase (rxn10339_c0)
   2 Diisotetradecanoylphosphatidylglycerol <=> Glycerol + Isotetradecanoylcardiolipin (B. subtilis)  (cytosol)
   Genes: QI37_RS06825

35. anteisopentadecanoyl-cardiolipin synthase (rxn10341_c0)
   2 Dianteisopentadecanoylphosphatidylglycerol <=> Glycerol + Anteisopentadecanoylcardiolipin (B. subtilis)  (cytosol)
   Genes: QI37_RS06825

36. 12-methyl-tetra-decanoyl-ACP:[acyl-carrier-protein] transferase (rxn05451_c0), EC 2.3.1.0
   CoA + 2 H+ + 12-methyl-tetra-decanoyl-ACP <=> fa4coa + ACP  (cytosol)
   Genes: QI37_RS08905

37. anteisopentadecanoyl-glycerol-3-phosphate O-acyltransferase (rxn10209_c0), EC 2.3.1.15
   Glycerol-3-phosphate + fa4coa => CoA + 1-anteisopentadecanoyl-sn-glycerol 3-phosphate  (cytosol)
   Genes: QI37_RS09435 and QI37_RS08915

38. 12-methyl-tridecanoyl-ACP:[acyl-carrier-protein] transferase (rxn05455_c0), EC 2.3.1.0
   CoA + 2 H+ + 12-methyl-tridecanoyl-ACP <=> fa1coa + ACP  (cytosol)
   Genes: QI37_RS08905

39. isotetradecanoyl-glycerol-3-phosphate O-acyltransferase (rxn10207_c0), EC 2.3.1.15
   Glycerol-3-phosphate + fa1coa => CoA + 1-isotetradecanoyl-sn-glycerol 3-phosphate  (cytosol)
   Genes: QI37_RS09435 and QI37_RS08915

40. 15-methyl-hexa-decanoyl-ACP:[acyl-carrier-protein] transferase (rxn05454_c0), EC 2.3.1.0
   CoA + 2 H+ + 15-methyl-hexa-decanoyl-ACP <=> fa11coa + ACP  (cytosol)
   Genes: QI37_RS08905

41. isoheptadecanoyl-glycerol-3-phosphate O-acyltransferase (rxn10205_c0), EC 2.3.1.15
   Glycerol-3-phosphate + fa11coa => CoA + 1-isoheptadecanoyl-sn-glycerol 3-phosphate  (cytosol)
   Genes: QI37_RS09435 and QI37_RS08915

42. isoheptadecanoyl-1-acylglycerol-3-phosphate O-acyltransferase (rxn10214_c0), EC 2.3.1.51
   fa11coa + 1-isoheptadecanoyl-sn-glycerol 3-phosphate => CoA + H+ + 1,2-diisoheptadecanoyl-sn-glycerol 3-phosphate  (cytosol)

43. isoheptadecanoyl-Diacylglycerol kinase (rxn10253_c0), EC 2.7.1.107
   ATP + 1,2-Diisoheptadecanoyl-sn-glycerol <=> ADP + 1,2-diisoheptadecanoyl-sn-glycerol 3-phosphate  (cytosol)
   Genes: QI37_RS06610

44. isoheptadecanoyl-phosphatidate cytidylyltransferase (rxn10220_c0), EC 2.7.7.41
   CTP + 1,2-diisoheptadecanoyl-sn-glycerol 3-phosphate <=> PPi + H+ + CDP-1,2-diisoheptadecanoylglycerol  (cytosol)
   Genes: QI37_RS07410

45. isoheptadecanoyl-CDPdiacylglycerol-serine O-phosphatidyltransferase (rxn10226_c0), EC 2.7.8.8
   L-Serine + CDP-1,2-diisoheptadecanoylglycerol => CMP + 2 H+ + Diisoheptadecanoylphosphatidylserine  (cytosol)
   Genes: QI37_RS04770

46. isoheptadecanoyl-phosphatidylserine decarboxylase (rxn10232_c0), EC 4.1.1.65
   2 H+ + Diisoheptadecanoylphosphatidylserine <=> CO2 + Diisoheptadecanoylphosphatidylethanolamine  (cytosol)
   Genes: QI37_RS04090

47. isoheptadecanoyl-CDPdiacylglycerol:sn-glycerol-3-phosphate 3-phosphatidyltransferase (rxn10259_c0), EC 2.7.8.5
   Glycerol-3-phosphate + CDP-1,2-diisoheptadecanoylglycerol <=> CMP + Diisoheptadecanoylphosphatidylglycerophosphate  (cytosol)
   Genes: QI37_RS07420 and QI37_RS08025

48. isoheptadecanoyl-Phosphatidylglycerophosphate phosphohydrolase (rxn10265_c0), EC 3.1.3.27
   H2O + Diisoheptadecanoylphosphatidylglycerophosphate => Phosphate + H+ + Diisoheptadecanoylphosphatidylglycerol  (cytosol)

49. 3-methylbutanoyl-CoA:[acyl-carrier-protein] transferase (rxn05383_c0), EC 2.3.1.0
   Isovaleryl-CoA + ACP <=> CoA + H+ + isovaleryl-ACP  (cytosol)
   Genes: QI37_RS08905

50. 3-methylbutanoyl-ACP:malonyl-[acyl-carrier-protein] C-acyltransferase (decarboxylating) (rxn05384_c0), EC 2.3.1.0
   Malonyl-acyl-carrierprotein- + isovaleryl-ACP => CO2 + ACP + 5-methyl-3-oxo-hexanoyl-ACP  (cytosol)
   Genes: QI37_RS08890 and QI37_RS08910

51. [Acyl-carrier-protein] acetyltransferase (rxn12933_c0)
   Lauroyl-CoA + ACP => CoA + Dodecanoyl-ACP  (cytosol)

52. 5-methyl-3-oxo-hexanoyl-ACP:NADP+ oxidoreductase (rxn05385_c0), EC 1.1.1.0
   NADPH + H+ + 5-methyl-3-oxo-hexanoyl-ACP <=> NADP + 5-methyl-3-hydroxy-hexanoyl-ACP  (cytosol)
   Genes: QI37_RS08900

53. 5-methyl-3-hydroxy-hexanoyl-ACP hydro-lyase (rxn05386_c0), EC 4.2.1.0
   5-methyl-3-hydroxy-hexanoyl-ACP => H2O + 5-methyl-trans-hex-2-enoyl-ACP  (cytosol)

54. 5-methyl-trans-hex-2-enoyl-ACP:NAD+ oxidoreductase (A-specific) (rxn05439_c0), EC 1.3.1.0
   NADH + H+ + 5-methyl-trans-hex-2-enoyl-ACP => NAD + 5-methyl-hexanoyl-ACP  (cytosol)
   Genes: QI37_RS02685

55. 5-methyl-hexanoyl-ACP:malonyl-[acyl-carrier-protein] C-acyltransferase (decarboxylating) (rxn05388_c0), EC 2.3.1.0
   Malonyl-acyl-carrierprotein- + 5-methyl-hexanoyl-ACP => CO2 + ACP + 7-methyl-3-oxo-octanoyl-ACP  (cytosol)
   Genes: QI37_RS08890 and QI37_RS08910

56. 7-methyl-3-oxo-octanoyl-ACP:NADP+ oxidoreductase (rxn05389_c0), EC 1.1.1.0
   NADPH + H+ + 7-methyl-3-oxo-octanoyl-ACP <=> NADP + 7-methyl-3-hydroxy-octanoyl-ACP  (cytosol)
   Genes: QI37_RS08900

57. 7-methyl-3-hydroxy-octanoyl-ACP hydro-lyase (rxn05390_c0), EC 4.2.1.0
   7-methyl-3-hydroxy-octanoyl-ACP => H2O + 7-methyl-trans-oct-2-enoyl-ACP  (cytosol)

58. 7-methyl-trans-oct-2-enoyl-ACP:NAD+ oxidoreductase (A-specific) (rxn05440_c0), EC 1.3.1.0
   NADH + H+ + 7-methyl-trans-oct-2-enoyl-ACP => NAD + 7-methyl-octanoyl-ACP  (cytosol)
   Genes: QI37_RS02685

59. 7-methyl-octanoyl-ACP:malonyl-[acyl-carrier-protein] C-acyltransferase (decarboxylating) (rxn05392_c0), EC 2.3.1.0
   Malonyl-acyl-carrierprotein- + 7-methyl-octanoyl-ACP => CO2 + ACP + 9-methyl-3-oxo-decanoyl-ACP  (cytosol)
   Genes: QI37_RS08890 and QI37_RS08910

60. 9-methyl-3-oxo-decanoyl-ACP:NADP+ oxidoreductase (rxn05393_c0), EC 1.1.1.0
   NADPH + H+ + 9-methyl-3-oxo-decanoyl-ACP <=> NADP + 9-methyl-3-hydroxy-decanoyl-ACP  (cytosol)
   Genes: QI37_RS08900

61. 9-methyl-3-hydroxy-decanoyl-ACP hydro-lyase (rxn05394_c0), EC 4.2.1.0
   9-methyl-3-hydroxy-decanoyl-ACP => H2O + 9-methyl-trans-dec-2-enoyl-ACP  (cytosol)

62. 9-methyl-trans-dec-2-enoyl-ACP:NAD+ oxidoreductase (A-specific) (rxn05441_c0), EC 1.3.1.0
   NADH + H+ + 9-methyl-trans-dec-2-enoyl-ACP => NAD + 9-methyl-decanoyl-ACP  (cytosol)
   Genes: QI37_RS02685

63. 9-methyl-decanoyl-ACP:malonyl-[acyl-carrier-protein] C-acyltransferase (decarboxylating) (rxn05396_c0), EC 2.3.1.0
   Malonyl-acyl-carrierprotein- + 9-methyl-decanoyl-ACP => CO2 + ACP + 11-methyl-3-oxo-dodecanoyl-ACP  (cytosol)
   Genes: QI37_RS08890 and QI37_RS08910

64. 11-methyl-3-oxo-dodecanoyl-ACP:NADP+ oxidoreductase (rxn05397_c0), EC 1.1.1.0
   NADPH + H+ + 11-methyl-3-oxo-dodecanoyl-ACP <=> NADP + 11-methyl-3-hydroxy-dodecanoyl-ACP  (cytosol)
   Genes: QI37_RS08900

65. 11-methyl-3-hydroxy-dodecanoyl-ACP hydro-lyase (rxn05398_c0), EC 4.2.1.0
   11-methyl-3-hydroxy-dodecanoyl-ACP => H2O + 11-methyl-trans-dodec-2-enoyl-ACP  (cytosol)

66. 11-methyl-trans-dodec-2-enoyl-ACP:NAD+ oxidoreductase (A-specific) (rxn05442_c0), EC 1.3.1.0
   NADH + H+ + 11-methyl-trans-dodec-2-enoyl-ACP => NAD + 11-methyl-dodecanoyl-ACP  (cytosol)
   Genes: QI37_RS02685

67. 11-methyl-dodecanoyl-ACP:malonyl-[acyl-carrier-protein] C-acyltransferase (decarboxylating) (rxn05400_c0), EC 2.3.1.0
   Malonyl-acyl-carrierprotein- + 11-methyl-dodecanoyl-ACP => CO2 + ACP + 13-methyl-3-oxo-tetra-decanoyl-ACP  (cytosol)
   Genes: QI37_RS08890 and QI37_RS08910

68. 13-methyl-3-oxo-tetra-decanoyl-ACP:NADP+ oxidoreductase (rxn05401_c0), EC 1.1.1.0
   NADPH + H+ + 13-methyl-3-oxo-tetra-decanoyl-ACP <=> NADP + 13-methyl-3-hydroxy-tetra-decanoyl-ACP  (cytosol)
   Genes: QI37_RS08900

69. 13-methyl-3-hydroxy-tetra-decanoyl-ACP hydro-lyase (rxn05402_c0), EC 4.2.1.0
   13-methyl-3-hydroxy-tetra-decanoyl-ACP => H2O + 13-methyl-trans-tetra-dec-2-enoyl-ACP  (cytosol)

70. 13-methyl-trans-tetra-dec-2-enoyl-ACP:NAD+ oxidoreductase (A-specific) (rxn05443_c0), EC 1.3.1.0
   NADH + H+ + 13-methyl-trans-tetra-dec-2-enoyl-ACP => NAD + 13-methyl-tetra-decanoyl-ACP  (cytosol)
   Genes: QI37_RS02685

71. 13-methyl-tetra-decanoyl-ACP:malonyl-[acyl-carrier-protein] C-acyltransferase (decarboxylating) (rxn05404_c0), EC 2.3.1.0
   Malonyl-acyl-carrierprotein- + 13-methyl-tetra-decanoyl-ACP => CO2 + ACP + 15-methyl-3-oxo-hexa-decanoyl-ACP  (cytosol)
   Genes: QI37_RS08890 and QI37_RS08910

72. 15-methyl-3-oxo-hexa-decanoyl-ACP:NADP+ oxidoreductase (rxn05405_c0), EC 1.1.1.0
   NADPH + H+ + 15-methyl-3-oxo-hexa-decanoyl-ACP <=> NADP + 15-methyl-3-hydroxy-hexa-decanoyl-ACP  (cytosol)
   Genes: QI37_RS08900

73. 15-methyl-3-hydroxy-hexa-decanoyl-ACP hydro-lyase (rxn05406_c0), EC 4.2.1.0
   15-methyl-3-hydroxy-hexa-decanoyl-ACP => H2O + 15-methyl-trans-hexa-dec-2-enoyl-ACP  (cytosol)

74. 15-methyl-trans-hexa-dec-2-enoyl-ACP:NAD+ oxidoreductase (A-specific) (rxn05444_c0), EC 1.3.1.0
   NADH + H+ + 15-methyl-trans-hexa-dec-2-enoyl-ACP => NAD + 15-methyl-hexa-decanoyl-ACP  (cytosol)
   Genes: QI37_RS02685

75. 4-methyl-3-oxo-pentanoyl-ACP:NADP+ oxidoreductase (rxn05410_c0), EC 1.1.1.0
   NADPH + H+ + 4-methyl-3-oxo-pentanoyl-ACP <=> NADP + 4-methyl-3-hydroxy-pentanoyl-ACP  (cytosol)
   Genes: QI37_RS08900

76. 4-methyl-3-oxo-hexanoyl-ACP:NADP+ oxidoreductase (rxn05360_c0), EC 1.1.1.0
   NADPH + H+ + 4-methyl-3-oxo-hexanoyl-ACP <=> NADP + 4-methyl-3-hydroxy-hexanoyl-ACP  (cytosol)
   Genes: QI37_RS08900

77. 4-methyl-3-hydroxy-hexanoyl-ACP hydro-lyase (rxn05361_c0), EC 4.2.1.0
   4-methyl-3-hydroxy-hexanoyl-ACP => H2O + 4-methyl-trans-hex-2-enoyl-ACP  (cytosol)

78. 4-methyl-trans-hex-2-enoyl-ACP:NAD+ oxidoreductase (A-specific) (rxn05433_c0), EC 1.3.1.0
   NADH + H+ + 4-methyl-trans-hex-2-enoyl-ACP => NAD + 4-methyl-hexanoyl-ACP  (cytosol)
   Genes: QI37_RS02685

79. 4-methyl-hexanoyl-ACP:malonyl-[acyl-carrier-protein] C-acyltransferase (decarboxylating) (rxn05363_c0), EC 2.3.1.0
   Malonyl-acyl-carrierprotein- + 4-methyl-hexanoyl-ACP => CO2 + ACP + 6-methyl-3-oxo-octanoyl-ACP  (cytosol)
   Genes: QI37_RS08890 and QI37_RS08910

80. 6-methyl-3-oxo-octanoyl-ACP:NADP+ oxidoreductase (rxn05364_c0), EC 1.1.1.0
   NADPH + H+ + 6-methyl-3-oxo-octanoyl-ACP <=> NADP + 6-methyl-3-hydroxy-octanoyl-ACP  (cytosol)
   Genes: QI37_RS08900

81. 6-methyl-3-hydroxy-octanoyl-ACP hydro-lyase (rxn05365_c0), EC 4.2.1.0
   6-methyl-3-hydroxy-octanoyl-ACP => H2O + 6-methyl-trans-oct-2-enoyl-ACP  (cytosol)

82. 6-methyl-trans-oct-2-enoyl-ACP:NAD+ oxidoreductase (A-specific) (rxn05434_c0), EC 1.3.1.0
   NADH + H+ + 6-methyl-trans-oct-2-enoyl-ACP => NAD + 6-methyl-octanoyl-ACP  (cytosol)
   Genes: QI37_RS02685

83. 6-methyl-octanoyl-ACP:malonyl-[acyl-carrier-protein] C-acyltransferase (decarboxylating) (rxn05367_c0), EC 2.3.1.0
   Malonyl-acyl-carrierprotein- + 6-methyl-octanoyl-ACP => CO2 + ACP + 8-methyl-3-oxo-decanoyl-ACP  (cytosol)
   Genes: QI37_RS08890 and QI37_RS08910

84. 8-methyl-3-oxo-decanoyl-ACP:NADP+ oxidoreductase (rxn05368_c0), EC 1.1.1.0
   NADPH + H+ + 8-methyl-3-oxo-decanoyl-ACP <=> NADP + 8-methyl-3-hydroxy-decanoyl-ACP  (cytosol)
   Genes: QI37_RS08900

85. 8-methyl-3-hydroxy-decanoyl-ACP hydro-lyase (rxn05369_c0), EC 4.2.1.0
   8-methyl-3-hydroxy-decanoyl-ACP => H2O + 8-methyl-trans-dec-2-enoyl-ACP  (cytosol)

86. 8-methyl-trans-dec-2-enoyl-ACP:NAD+ oxidoreductase (A-specific) (rxn05435_c0), EC 1.3.1.0
   NADH + H+ + 8-methyl-trans-dec-2-enoyl-ACP => NAD + 8-methyl-decanoyl-ACP  (cytosol)
   Genes: QI37_RS02685

87. 8-methyl-decanoyl-ACP:malonyl-[acyl-carrier-protein] C-acyltransferase (decarboxylating) (rxn05371_c0), EC 2.3.1.0
   Malonyl-acyl-carrierprotein- + 8-methyl-decanoyl-ACP => CO2 + ACP + 10-methyl-3-oxo-dodecanoyl-ACP  (cytosol)
   Genes: QI37_RS08890 and QI37_RS08910

88. 10-methyl-3-oxo-dodecanoyl-ACP:NADP+ oxidoreductase (rxn05372_c0), EC 1.1.1.0
   NADPH + H+ + 10-methyl-3-oxo-dodecanoyl-ACP <=> NADP + 10-methyl-3-hydroxy-dodecanoyl-ACP  (cytosol)
   Genes: QI37_RS08900

89. 10-methyl-3-hydroxy-dodecanoyl-ACP hydro-lyase (rxn05373_c0), EC 4.2.1.0
   10-methyl-3-hydroxy-dodecanoyl-ACP => H2O + 10-methyl-trans-dodec-2-enoyl-ACP  (cytosol)

90. 10-methyl-trans-dodec-2-enoyl-ACP:NAD+ oxidoreductase (A-specific) (rxn05436_c0), EC 1.3.1.0
   NADH + H+ + 10-methyl-trans-dodec-2-enoyl-ACP => NAD + 10-methyl-dodecanoyl-ACP  (cytosol)
   Genes: QI37_RS02685

91. 10-methyl-dodecanoyl-ACP:malonyl-[acyl-carrier-protein] C-acyltransferase (decarboxylating) (rxn05375_c0), EC 2.3.1.0
   Malonyl-acyl-carrierprotein- + 10-methyl-dodecanoyl-ACP => CO2 + ACP + 12-methyl-3-oxo-tetra-decanoyl-ACP  (cytosol)
   Genes: QI37_RS08890 and QI37_RS08910

92. 12-methyl-3-oxo-tetra-decanoyl-ACP:NADP+ oxidoreductase (rxn05376_c0), EC 1.1.1.0
   NADPH + H+ + 12-methyl-3-oxo-tetra-decanoyl-ACP <=> NADP + 12-methyl-3-hydroxy-tetra-decanoyl-ACP  (cytosol)
   Genes: QI37_RS08900

93. 12-methyl-3-hydroxy-tetra-decanoyl-ACP hydro-lyase (rxn05377_c0), EC 4.2.1.0
   12-methyl-3-hydroxy-tetra-decanoyl-ACP => H2O + 12-methyl-trans-tetra-dec-2-enoyl-ACP  (cytosol)

94. 12-methyl-trans-tetra-dec-2-enoyl-ACP:NAD+ oxidoreductase (A-specific) (rxn05437_c0), EC 1.3.1.0
   NADH + H+ + 12-methyl-trans-tetra-dec-2-enoyl-ACP => NAD + 12-methyl-tetra-decanoyl-ACP  (cytosol)
   Genes: QI37_RS02685